EMBL GEMs Bacillus krulwichiae AM31D: genome-scale metabolic model of Bacillus krulwichiae AM31D
Built automatically with CarveMe from the RefSeq genome (Machado et al. 2018, PMID 30192979).

The model has 1526 reactions, 1094 metabolites and 832 genes. Metabolites by compartment: cytosol 752, extracellular space 185, periplasm 157.
The model file names no subsystems; reactions are grouped by the subsystem or pathway that their identifiers have in BiGG, VMH, KEGG or MetaCyc, so a group may be only a fragment of its pathway.

Subsystems (reactions, genes):
- Exchange and demand reactions: 187, 0
- Alternate Carbon Metabolism: 104, 99
- Cofactor and Prosthetic Group Biosynthesis: 99, 94
- Cell Envelope Biosynthesis: 96, 38
- Nucleotide Salvage Pathway: 88, 54
- Transport, Inner Membrane: 85, 39
- Glycerophospholipid metabolism: 85, 10
- Transport: 78, 79
- Transport, Outer Membrane Porin: 73, 2
- Membrane Lipid Metabolism: 50, 22
- Transport, extracellular: 33, 30
- Arginine and proline metabolism: 30, 36
- Amino acids and related molecules: 26, 22
- Reactions with no subsystem: 26, 20
- Transport, Outer Membrane: 20, 1
- Purine and Pyrimidine Biosynthesis: 20, 21
- Methionine Metabolism: 20, 17
- Glycolysis / Gluconeogenesis: 20, 33
- Valine, leucine, and isoleucine metabolism: 19, 17
- Tyrosine, Tryptophan, and Phenylalanine Metabolism: 19, 22
- Inorganic Ion Transport and Metabolism: 17, 7
- Murein Recycling: 16, 8
- Cysteine Metabolism: 13, 15
- Threonine and Lysine Metabolism: 13, 21
- Pentose phosphate pathway: 12, 14
- Citric Acid Cycle: 11, 17
- Murein Biosynthesis: 11, 6
- Pyruvate metabolism: 10, 14
- Nucleotides and nucleic acids: 10, 9
- Carbohydrates and related molecules: 9, 9
- Histidine metabolism: 9, 9
- Oxidative Phosphorylation: 9, 14
- Folate Metabolism: 8, 10
- Alanine and Aspartate Metabolism: 7, 11
- Nitrogen metabolism: 7, 5
- Aromatic Compound degradation: 7, 3
- Valine, leucine and isoleucine degradation: 7, 9
- Anaplerotic Reactions: 7, 7
- 4 hydroxyphenylacetate catabolism: 6, 3
- Lipids: 6, 7
- Butanoate metabolism: 6, 5
- Methylglyoxal Metabolism: 6, 9
- Glycine and Serine Metabolism: 6, 7
- Amino Acid Metabolism: 5, 5
- Sulfur metabolism: 5, 2
- NAD Metabolism: 5, 4
- Coenzymes and prosthetic groups: 4, 5
- Membrane bioenergetics: 4, 7
- Pyrimidine metabolism: 4, 4
- Phosphate and sulfur: 4, 2
- Glutamate metabolism: 4, 8
- Tyrosine metabolism: 3, 2
- Fatty Acid Degradation: 3, 8
- Lysine biosynthesis: 3, 2
- Nucleotide Metabolism: 3, 3
- Nucleotides: 3, 3
- Glycerolipid metabolism: 3, 7
- Purine metabolism: 3, 3
- Fatty Acid Metabolism: 3, 0
- Fatty acid activation: 3, 3
- Fructose and mannose metabolism: 3, 4
- Galactose metabolism: 3, 1
- Glyoxylate Metabolism: 3, 2
- Xylan Metabolism: 3, 2
- Glycolysis: 2, 1
- Propanoate metabolism: 2, 3
- 1 2 Propanediol Catabolism: 2, 1
- Redox Metabolism: 2, 3
- Glycine, serine and threonine metabolism: 2, 4
- Alternate Carbon and Nitrogen source, Amines and Polyamines Metabolism: 2, 3
- Starch and sucrose metabolism: 2, 3
- Aromatic Compounds Degradation, Toluene Pathway: 2, 2
- Other Amino Acid Metabolism: 2, 2
- Folate biosynthesis: 2, 2
- Riboflavin metabolism: 2, 3
- Glyoxylate and dicarboxylate metabolism: 2, 4
- Central Metabolism: 2, 7
- Biomass and maintenance functions: 2, 3
- Benzoate degradation: 1, 3
- Urea cycle and metabolism of amino groups: 1, 1
- Vitamins & Cofactor Biosynthesis: 1, 2
- Alternate Carbon, Butanediol Metabolism: 1, 7
- Purine metabolism (De novo): 1, 2
- Stickland Reaction: 1, 1
- ATP-driven transport: 1, 3
- Cellulose Metabolism: 1, 0
- Methane metabolism: 1, 2
- One carbon pool by folate: 1, 1
- Glutathione metabolism: 1, 1
- Nitrite metabolism: 1, 1
- Terpenoid backbone biosynthesis: 1, 2
- Glycine, serine, alanine, and threonine metabolism: 1, 2
- Citrate cycle (TCA cycle): 1, 1
- Channel-type facilitator: 1, 6
- Photosynthesis: 1, 1
- Nicotinate and nicotinamide metabolism: 1, 1
- Other: 1, 0
- Nitrate Reduction Pathway: 1, 0
- TCA cycle: 1, 2
- Respiration: 1, 2
- Vitamins and Cofactor Biosynthesis: 1, 1
- Putative Transporters: 1, 1
- Starch metabolism: 1, 1
- Raffinose Metabolism: 1, 3
- Secondary transporters: 1, 0
- Glycogen and sucrose metabolism: 1, 0
- Oxidoreduction of electron transfer metabolites: 1, 1
- SUCC transport: 1, 1
- Thiamine metabolism: 1, 1
- Tryptophan metabolism: 1, 2
- UREA CYCLE: 1, 3

Biomass reaction Biomass reaction: 0.000215957 10-Formyltetrahydrofolate + 0.497466 L-Alanine + 0.000215957 S-Adenosyl-L-methionine + 0.286451 L-Arginine + 0.233442 L-Asparagine + 0.233442 L-Aspartate + 52.4155 ATP + 0.00504062 Calcium + 0.00504062 Chloride + 0.000557809 Coenzyme A + 9.68419e-05 Co2+ + 0.129292 CTP + 0.000686609 Cu2+ + 0.0886878 L-Cysteine + 0.0253397 DATP + 0.0261638 DCTP + 0.0261638 DGTP + 0.0253397 DTTP + 0.000215957 Flavin adenine dinucleotide oxidized + 0.00650293 Fe2+ + 0.00756142 Fe3+ + 0.254849 L-Glutamine + 0.254849 L-Glutamate + 0.59329 Glycine + 0.208303 GTP + 47.0666 H2O + 0.0917461 L-Histidine + 0.281354 L-Isoleucine + 0.189029 Potassium + 0.436303 L-Leucine + 0.332324 L-Lysine + 0.148832 L-Methionine + 0.00840103 Magnesium + 0.000215957 5,10-Methylenetetrahydrofolate + 0.000669178 Mn2+ + 9.68419e-05 Menaquinol 8 + 0.00177318 Nicotinamide adenine dinucleotide + 0.000432883 Nicotinamide adenine dinucleotide phosphate + 0.179414 L-Phenylalanine + 0.214074 L-Proline + 0.000215957 Pyridoxal 5'-phosphate + 0.000215957 Riboflavin + 0.208977 L-Serine + 0.004201 Sulfate + 0.000215957 5,6,7,8-Tetrahydrofolate + 0.000215957 Thiamine diphosphate + 0.245675 L-Threonine + 0.0550478 L-Tryptophan + 0.133541 L-Tyrosine + 0.0968419 Undecaprenyl-diphospho-N-acetylmuramoyl-(N-acetylglucosamine)-L-ala-D-glu-meso-2,6-diaminopimeloyl-D-ala-D-ala + 0.139553 UTP + 0.409798 L-Valine + 0.000330231 Zinc => 52.2462 ADP + 52.2462 H+ + 52.242 Phosphate + 0.749462 Diphosphate